# Citrate cycle (TCA cycle) - Bucephala clangula (common goldeneye)
KEGG pathway bcla00020
Organism: Bucephala clangula (common goldeneye) (Eukaryotes > Animals > Birds > Anseriformes)
Projected from a reference pathway through KEGG orthologs, so not all of it need apply to this organism.
Only part of this genome's gene assignments is listed here.
Class: Metabolism > Carbohydrate metabolism

The citrate cycle (TCA cycle, Krebs cycle) is an important aerobic pathway for the final steps of the oxidation of carbohydrates and fatty acids. The cycle starts with acetyl-CoA, the activated form of acetate, derived from glycolysis and pyruvate oxidation for carbohydrates and from beta oxidation of fatty acids. The two-carbon acetyl group in acetyl-CoA is transferred to the four-carbon compound of oxaloacetate to form the six-carbon compound of citrate. In a series of reactions two carbons in citrate are oxidized to CO2 and the reaction pathway supplies NADH for use in the oxidative phosphorylation and other metabolic processes. The pathway also supplies important precursor metabolites including 2-oxoglutarate. At the end of the cycle the remaining four-carbon part is transformed back to oxaloacetate. According to the genome sequence data, many organisms seem to lack genes for the full cycle, but contain genes for specific segments.

Citrate cycle (TCA cycle, Krebs cycle) (module M00009, partly present)
1. Acetyl-CoA + Oxaloacetate <=> Citrate. Reaction R00351.
2. Citrate <=> Isocitrate. Citrate <=> cis-Aconitate + H2O (R01325, EC 4.2.1.3). Catalysed by aconitate hydratase: ACO2 (308442341), ACO1 (308455247). Then: Isocitrate <=> cis-Aconitate + H2O (R01900, EC 4.2.1.3). Catalysed by aconitate hydratase: ACO2, ACO1. Alternatively: Citrate <=> Isocitrate (R01324, EC 4.2.1.3). Catalysed by aconitate hydratase: ACO2, ACO1.
3. Isocitrate <=> 2-Oxoglutarate. Isocitrate + NAD+ <=> 2-Oxoglutarate + CO2 + NADH + H+ (R00709, EC 1.1.1.41). Catalysed by isocitrate dehydrogenase (NAD+): IDH3B (308443178), IDH3A (308447883), IDH3G (308455777).
4. 2-Oxoglutarate + Enzyme N6-(lipoyl)lysine => [Dihydrolipoyllysine-residue succinyltransferase] S-succinyldihydrolipoyllysine. 2-Oxoglutarate + Thiamin diphosphate <=> 3-Carboxy-1-hydroxypropyl-ThPP + CO2 (R00621, EC 1.2.4.2). Catalysed by 2-oxoglutarate dehydrogenase E1 component: OGDHL (308446113), OGDH (308453704). Then: 3-Carboxy-1-hydroxypropyl-ThPP + Enzyme N6-(lipoyl)lysine <=> [Dihydrolipoyllysine-residue succinyltransferase] S-succinyldihydrolipoyllysine + Thiamin diphosphate (R03316, EC 1.2.4.2). Catalysed by 2-oxoglutarate dehydrogenase E1 component: OGDHL, OGDH. Alternatively: 2-Oxoglutarate + Enzyme N6-(lipoyl)lysine <=> [Dihydrolipoyllysine-residue succinyltransferase] S-succinyldihydrolipoyllysine + CO2 (R01700, EC 1.2.4.2). Catalysed by 2-oxoglutarate dehydrogenase E1 component: OGDHL, OGDH.
5. [Dihydrolipoyllysine-residue succinyltransferase] S-succinyldihydrolipoyllysine <=> Succinyl-CoA + Enzyme N6-(dihydrolipoyl)lysine. Succinyl-CoA + Enzyme N6-(dihydrolipoyl)lysine <=> CoA + [Dihydrolipoyllysine-residue succinyltransferase] S-succinyldihydrolipoyllysine (R02570, EC 2.3.1.61). Catalysed by 2-oxoglutarate dehydrogenase E2 component (dihydrolipoamide succinyltransferase): DLST (308444443).
6. Enzyme N6-(dihydrolipoyl)lysine <=> Enzyme N6-(lipoyl)lysine. Enzyme N6-(dihydrolipoyl)lysine + NAD+ <=> Enzyme N6-(lipoyl)lysine + NADH + H+ (R07618, EC 1.8.1.4). Catalysed by dihydrolipoyl dehydrogenase: DLD (308442328).
7. Succinyl-CoA <=> Succinate. GTP + Succinate + CoA <=> GDP + Orthophosphate + Succinyl-CoA (R00432, EC 6.2.1.4). Catalysed by succinyl-CoA synthetase alpha subunit: SUCLG1 (308442837); succinyl-CoA synthetase beta subunit: SUCLA2 (308445702), SUCLG2 (308447701). Alternatively: ITP + Succinate + CoA <=> IDP + Orthophosphate + Succinyl-CoA (R00727, EC 6.2.1.4). Catalysed by succinyl-CoA synthetase alpha subunit: SUCLG1; succinyl-CoA synthetase beta subunit: SUCLA2, SUCLG2.
8. Succinate <=> Fumarate. Quinone + Succinate <=> Hydroquinone + Fumarate (R02164, EC 1.3.5.1). Catalysed by succinate dehydrogenase (ubiquinone) cytochrome b560 subunit: SDHC (308454403).
9. Fumarate <=> (S)-Malate. (S)-Malate <=> Fumarate + H2O (R01082, EC 4.2.1.2). Catalysed by fumarate hydratase, class II: FH (308440860).
10. (S)-Malate <=> Oxaloacetate. (S)-Malate + NAD+ <=> Oxaloacetate + NADH + H+ (R00342, EC 1.1.1.37). Catalysed by malate dehydrogenase: MDH2 (308451429).

Further reactions
- Pyruvate + Thiamin diphosphate => 2-(alpha-Hydroxyethyl)thiamine diphosphate. Pyruvate + Thiamin diphosphate <=> 2-(alpha-Hydroxyethyl)thiamine diphosphate + CO2 (R00014, EC 1.2.4.1). Catalysed by pyruvate dehydrogenase E1 component subunit beta: PDHB (308447801).
- 2-(alpha-Hydroxyethyl)thiamine diphosphate + Enzyme N6-(lipoyl)lysine <=> [Dihydrolipoyllysine-residue acetyltransferase] S-acetyldihydrolipoyllysine + Thiamin diphosphate (R03270, EC 1.2.4.1). Catalysed by pyruvate dehydrogenase E1 component subunit beta: PDHB.
- Acetyl-CoA + Oxaloacetate <=> Citrate. ATP + Citrate + CoA <=> ADP + Orthophosphate + Acetyl-CoA + Oxaloacetate (R00352, EC 2.3.3.8). Catalysed by ATP citrate (pro-S)-lyase: ACLY (308453189).
